Peptidoglycan biosynthesis in Haliscomenobacter hydrossis DSM 1100

Class: Cell wall biogenesis. Proteins placed by automatic annotation (unreviewed entries).

Member: D-alanine--D-alanine ligase (EC 6.3.2.4). Genes: ddl (Halhy_2716, F4L0Y0)
  2 D-alanine + ATP = D-alanyl-D-alanine + ADP + phosphate + H(+) [RHEA:11224]
Member: UDP-N-acetylmuramate dehydrogenase (EC 1.3.1.98). Genes: murB (Halhy_5127, F4L3H6)
  UDP-N-acetyl-alpha-D-muramate + NADP(+) = UDP-N-acetyl-3-O-(1-carboxyvinyl)-alpha-D-glucosamine + NADPH + H(+) [RHEA:12248]
Member: glutamate racemase (EC 5.1.1.3). Genes: murI (Halhy_3181, F4KQR9)
  L-glutamate = D-glutamate [RHEA:12813]
Member: UDP-N-acetylmuramoyl-L-alanine--D-glutamate ligase (EC 6.3.2.9). Genes: murD (Halhy_1155, F4KSU6)
  UDP-N-acetyl-alpha-D-muramoyl-L-alanine + D-glutamate + ATP = UDP-N-acetyl-alpha-D-muramoyl-L-alanyl-D-glutamate + ADP + phosphate + H(+) [RHEA:16429]
Member: UDP-N-acetylglucosamine 1-carboxyvinyltransferase (EC 2.5.1.7). Genes: murA (Halhy_2629, F4KZR2)
  phosphoenolpyruvate + UDP-N-acetyl-alpha-D-glucosamine = UDP-N-acetyl-3-O-(1-carboxyvinyl)-alpha-D-glucosamine + phosphate [RHEA:18681]
Member: UDP-N-acetylmuramate--L-alanine ligase (EC 6.3.2.8). Genes: murC (Halhy_1152, F4KSU3)
  UDP-N-acetyl-alpha-D-muramate + L-alanine + ATP = UDP-N-acetyl-alpha-D-muramoyl-L-alanine + ADP + phosphate + H(+) [RHEA:23372]
Member: UDP-N-acetylmuramoyl-L-alanyl-D-glutamate--2,6-diaminopimelate ligase (EC 6.3.2.13). Genes: murE (Halhy_1157, F4KSU8)
  UDP-N-acetyl-alpha-D-muramoyl-L-alanyl-D-glutamate + meso-2,6-diaminopimelate + ATP = UDP-N-acetyl-alpha-D-muramoyl-L-alanyl-gamma-D-glutamyl-meso-2,6-diaminopimelate + ADP + phosphate + H(+) [RHEA:23676]
Member: UDP-N-acetylmuramoyl-tripeptide--D-alanyl-D-alanine ligase (EC 6.3.2.10). Genes: murF (Halhy_4800, F4KXX4)
  D-alanyl-D-alanine + UDP-N-acetyl-alpha-D-muramoyl-L-alanyl-gamma-D-glutamyl-meso-2,6-diaminopimelate + ATP = UDP-N-acetyl-alpha-D-muramoyl-L-alanyl-gamma-D-glutamyl-meso-2,6-diaminopimeloyl-D-alanyl-D-alanine + ADP + phosphate + H(+) [RHEA:28374]
Member: phospho-N-acetylmuramoyl-pentapeptide-transferase (EC 2.7.8.13). Genes: mraY (Halhy_1156, F4KSU7)
  UDP-N-acetyl-alpha-D-muramoyl-L-alanyl-gamma-D-glutamyl-meso-2,6-diaminopimeloyl-D-alanyl-D-alanine + di-trans,octa-cis-undecaprenyl phosphate = di-trans,octa-cis-undecaprenyl diphospho-N-acetyl-alpha-D-muramoyl-L-alanyl-D-glutamyl-meso-2,6-diaminopimeloyl-D-alanyl-D-alanine + UMP [RHEA:28386]
Member: undecaprenyldiphospho-muramoylpentapeptide beta-N-acetylglucosaminyltransferase (EC 2.4.1.227). Genes: murG (Halhy_1153, F4KSU4)
  di-trans,octa-cis-undecaprenyl diphospho-N-acetyl-alpha-D-muramoyl-L-alanyl-D-glutamyl-meso-2,6-diaminopimeloyl-D-alanyl-D-alanine + UDP-N-acetyl-alpha-D-glucosamine = di-trans,octa-cis-undecaprenyl diphospho-[N-acetyl-alpha-D-glucosaminyl-(1->4)]-N-acetyl-alpha-D-muramoyl-L-alanyl-D-glutamyl-meso-2,6-diaminopimeloyl-D-alanyl-D-alanine + UDP + H(+) [RHEA:31227]
Other members. Genes: Halhy_2175 (F4KRV4)
